Organism: Pan troglodytes

Ligands in cell-cell communication lists:
- TNFSF13B: listed by ConnectomeDB2025; inferred from the human pair; PMID 11509692, 12721620

Receptor: TNFRSF13C